detoxification of reactive carbonyls in chloroplasts in Hypericibacter adhaerens
Subsystem of Hypericibacter-adhaerens (paromita98/RECONSTRUCTION-OF-GENOME-SCALE-METABOLIC-MODEL), a genome-scale metabolic model of Hypericibacter adhaerens. It holds 29 reactions and 6 genes.

- NADP + Ethanol <-> H+ + NADPH + Acetaldehyde in the cytosol. Ethanol:NADP+ oxidoreductase (EC 1.1.1.2), encoded by NZ_CP042582_1_2697268_2696261. KEGG R00746; MetaNetX MNXR95726.
- NAD + Glycerol <-> H+ + NADH + D-Glyceraldehyde in the cytosol. Glycerol:NAD+ oxidoreductase (EC 1.1.1.21, 1.1.1.139), encoded by NZ_CP042582_1_1403109_1404215 or NZ_CP042582_1_4538686_4539510 or NZ_CP042582_1_4682220_4681402. KEGG R01036; MetaNetX MNXR95709.
- NADP + Glycerol <-> H+ + NADPH + D-Glyceraldehyde in the cytosol. Glycerol:NADP+ oxidoreductase (EC 1.1.1.21, 1.1.1.139), encoded by NZ_CP042582_1_2697268_2696261 or NZ_CP042582_1_4538686_4539510 or NZ_CP042582_1_4682220_4681402. KEGG R01041; MetaNetX MNXR95711.
- NADP + Xylitol <-> H+ + NADPH + Xylose in the cytosol. Xylitol:NADP+ oxidoreductase (EC 1.1.1.21, 1.1.1.139), encoded by NZ_CP042582_1_4538686_4539510 or NZ_CP042582_1_4682220_4681402. KEGG R01431; MetaNetX MNXR105261.
- NAD + L-Lyxitol <-> H+ + NADH + L-Arabinose in the cytosol. L-Arabitol:NAD+ 1-oxidoreductase (EC 1.1.1.21, 1.1.1.139), encoded by NZ_CP042582_1_4538686_4539510 or NZ_CP042582_1_4682220_4681402. KEGG R01758; MetaNetX MNXR107157.
- NADP + L-Lyxitol <-> H+ + NADPH + L-Arabinose in the cytosol. L-Arabitol:NADP+ 1-oxidoreductase (EC 1.1.1.21, 1.1.1.139), encoded by NZ_CP042582_1_4538686_4539510 or NZ_CP042582_1_4682220_4681402. KEGG R01759; MetaNetX MNXR107158.
- NADP + Sorbitol <-> H+ + D-Glucose + NADPH in the cytosol. D-Glucitol:NADP+ 1-oxidoreductase (EC 1.1.1.21, 1.1.1.139), encoded by NZ_CP042582_1_4538686_4539510 or NZ_CP042582_1_4682220_4681402.
- NADP + 1,2-Propanediol <-> H+ + NADPH + Lactaldehyde in the cytosol. Propane-1,2-diol:NAD+ 1-oxidoreductase (EC 1.1.1.55), encoded by NZ_CP042582_1_2697310_2696267 or NZ_CP042582_1_4538686_4539510 or NZ_CP042582_1_4682220_4681402. KEGG R02259, R02577; MetaNetX MNXR107414.
- NAD + Lactaldehyde <-> H+ + NADH + 2-Oxopropanal in the cytosol. Lactaldehyde:NAD+ 1-oxidoreductase (EC 1.1.1.21, 1.1.1.139), encoded by NZ_CP042582_1_4538686_4539510 or NZ_CP042582_1_4682220_4681402. KEGG R02531, R10715; MetaNetX MNXR95715.
- NAD + D-Lactaldehyde <-> H+ + NADH + 2-Oxopropanal in the cytosol. (R)-Lactaldehyde:NAD+ oxidoreductase (EC 1.1.1.21, 1.1.1.139), encoded by NZ_CP042582_1_4682202_4681402. KEGG R02527; MetaNetX MNXR101008.
- NAD + L-Lactaldehyde <-> H+ + NADH + 2-Oxopropanal in the cytosol. Lactaldehyde:NAD+ 1-oxidoreductase (EC 1.1.1.21, 1.1.1.139), encoded by NZ_CP042582_1_4538686_4539510 or NZ_CP042582_1_4682220_4681402.
- NADP + Tryptophol <-> H+ + NADPH + Indoleacetaldehyde in the cytosol. indole-3-ethanol:NADP+ oxidoreductase (EC 1.1.1.2), encoded by NZ_CP042582_1_2697268_2696261. KEGG R02680; MetaNetX MNXR107662.
- NADP + 6-Hydroxyhexanoate <-> H+ + NADPH + 6-Oxohexanoate in the cytosol. 6-Hydroxyhexanoate:NADP+ oxidoreductase (EC 1.1.1.2), encoded by NZ_CP042582_1_2697268_2696261. KEGG R05231; MetaNetX MNXR109407.
- NAD + Alditol <-> H+ + NADH + Aldose in the cytosol. Alditol:NAD+ 1-oxidoreductase (EC 1.1.1.21, 1.1.1.139), encoded by NZ_CP042582_1_4538686_4539510 or NZ_CP042582_1_4682220_4681402. KEGG R02819; MetaNetX MNXR107749.
- NADP + Alditol <-> H+ + NADPH + Aldose in the cytosol. Alditol:NADP+ 1-oxidoreductase (EC 1.1.1.21, 1.1.1.139), encoded by NZ_CP042582_1_4538686_4539510 or NZ_CP042582_1_4682220_4681402. KEGG R02820; MetaNetX MNXR107750.
- H+ + NADH + Galactose <-> NAD + Dulcose in the cytosol. galactitol:NAD+ 1-oxidoreductase (EC 1.1.1.21, 1.1.1.139), encoded by NZ_CP042582_1_4538686_4539510 or NZ_CP042582_1_4682220_4681402. KEGG R01093; MetaNetX MNXR106821.
- H+ + NADPH + Galactose <-> NADP + Dulcose in the cytosol. galactitol:NADP+ 1-oxidoreductase (EC 1.1.1.21, 1.1.1.139), encoded by NZ_CP042582_1_4538686_4539510 or NZ_CP042582_1_4682220_4681402. KEGG R01095; MetaNetX MNXR100003.
- H+ + NADH + beta D-Galactose <-> NAD + Dulcose in the cytosol. galactitol:NAD+ 1-oxidoreductase (EC 1.1.1.21, 1.1.1.139), encoded by NZ_CP042582_1_4538686_4539510 or NZ_CP042582_1_4682220_4681402.
- H+ + NADH + alpha-D-Galactose <-> NAD + Dulcose in the cytosol. galactitol:NAD+ 1-oxidoreductase (EC 1.1.1.21, 1.1.1.139), encoded by NZ_CP042582_1_4538686_4539510 or NZ_CP042582_1_4682220_4681402.
- H+ + NADPH + beta D-Galactose <-> NADP + Dulcose in the cytosol. galactitol:NADP+ 1-oxidoreductase (EC 1.1.1.21, 1.1.1.139), encoded by NZ_CP042582_1_4538686_4539510 or NZ_CP042582_1_4682220_4681402.
- H+ + NADPH + alpha-D-Galactose <-> NADP + Dulcose in the cytosol. galactitol:NADP+ 1-oxidoreductase (EC 1.1.1.21, 1.1.1.139), encoded by NZ_CP042582_1_4538686_4539510 or NZ_CP042582_1_4682220_4681402.
- NADP + Xylitol <-> H+ + NADPH + alpha-D-Xylose in the cytosol. xylitol:NADP+ oxidoreductase (EC 1.1.1.21, 1.1.1.139), encoded by NZ_CP042582_1_4538686_4539510 or NZ_CP042582_1_4682220_4681402.
- NADP + Xylitol <-> H+ + NADPH + beta-D-Xylose in the cytosol. xylitol:NADP+ oxidoreductase (EC 1.1.1.21, 1.1.1.139), encoded by NZ_CP042582_1_4538686_4539510 or NZ_CP042582_1_4682220_4681402.
- NAD + L-Lyxitol <-> H+ + NADH + beta-L-Arabinose in the cytosol. L-Arabitol:NAD+ 1-oxidoreductase (EC 1.1.1.21, 1.1.1.139), encoded by NZ_CP042582_1_4538686_4539510 or NZ_CP042582_1_4682220_4681402.
- NADP + L-Lyxitol <-> H+ + NADPH + beta-L-Arabinose in the cytosol. L-Arabitol:NADP+ 1-oxidoreductase (EC 1.1.1.21, 1.1.1.139), encoded by NZ_CP042582_1_4538686_4539510 or NZ_CP042582_1_4682220_4681402.
- NAD + L-Lyxitol <-> H+ + NADH + alpha-L-Arabinose in the cytosol. L-Arabitol:NAD+ 1-oxidoreductase (EC 1.1.1.21, 1.1.1.139), encoded by NZ_CP042582_1_4538686_4539510 or NZ_CP042582_1_4682220_4681402.
- NADP + L-Lyxitol <-> H+ + NADPH + alpha-L-Arabinose in the cytosol. L-Arabitol:NADP+ 1-oxidoreductase (EC 1.1.1.21, 1.1.1.139), encoded by NZ_CP042582_1_4538686_4539510 or NZ_CP042582_1_4682220_4681402.
- NADP + (2S)-propane-1,2-diol <-> H+ + NADPH + L-Lactaldehyde in the cytosol. Propane-1,2-diol:NAD+ 1-oxidoreductase (EC 1.1.1.55), encoded by NZ_CP042582_1_2697310_2696267 or NZ_CP042582_1_4538686_4539510 or NZ_CP042582_1_4682220_4681402.
- NADP + (R)-1,2-Propanediol <-> H+ + NADPH + D-Lactaldehyde in the cytosol. Propane-1,2-diol:NAD+ 1-oxidoreductase (EC 1.1.1.21, 1.1.1.139), encoded by NZ_CP042582_1_4538686_4539510 or NZ_CP042582_1_4682220_4681402.